MapMan bin: Amino acid metabolism > degradation > branched-chain amino acid > valine
Species: Galdieria sulphuraria
Database: MapMan bin assignment (Mercator4 X4, Ensembl Plants 39)
Identifier: 4.2.7.6
Parent bin: Amino acid metabolism > degradation > branched-chain amino acid
Child terms with annotated genes: Amino acid metabolism > degradation > branched-chain amino acid > valine > 3-hydroxyisobutyrate dehydrogenase (1); Amino acid metabolism > degradation > branched-chain amino acid > valine > methylmalonate-semialdehyde dehydrogenase (2)

Amino acid metabolism > degradation > branched-chain amino acid > valine > 3-hydroxyisobutyrate dehydrogenase (1):
Gasu_04910

Amino acid metabolism > degradation > branched-chain amino acid > valine > methylmalonate-semialdehyde dehydrogenase (2):
Gasu_33510, Gasu_32870
